One subsystem of EMBL GEMs Spiroplasma cantharicola CC 1, a genome-scale metabolic model of Spiroplasma cantharicola CC 1: 9 reactions and 7 genes.
The model file names no subsystems; reactions are grouped by the subsystem or pathway that their identifiers have in BiGG, VMH, KEGG or MetaCyc, so a group may be only a fragment of its pathway.

reaction | equation | compartment | EC | gene rule | PMID
Glucose 6 phosphate isomerase | D-Glucose 6-phosphate <=> Beta D glucose 6 phosphate | cytosol | 5.3.1.9 | WP_053946450.1 | -
Phosphogluconate dehydrogenase | 6-Phospho-D-gluconate + NADP+ => CO2 + NADPH + D-Ribulose 5-phosphate | cytosol | 1.1.1.44 | - | -
Ribulose 5-phosphate 3-epimerase | D-Ribulose 5-phosphate <=> D-Xylulose 5-phosphate | cytosol | 5.1.3.1 | WP_053946255.1 or WP_053946492.1 | -
Transketolase | Alpha-D-Ribose 5-phosphate + D-Xylulose 5-phosphate <=> Glyceraldehyde 3-phosphate + Sedoheptulose 7-phosphate | cytosol | 2.2.1.1 | WP_053946171.1 | -
Transaldolase | Glyceraldehyde 3-phosphate + Sedoheptulose 7-phosphate <=> D-Erythrose 4-phosphate + D-Fructose 6-phosphate | cytosol | 2.2.1.2 | - | -
Sedoheptulose 1,7-bisphosphate D-glyceraldehyde-3-phosphate-lyase | Sedoheptulose 1,7-bisphosphate <=> Dihydroxyacetone phosphate + D-Erythrose 4-phosphate | cytosol | 4.1.2.13 | - | -
Transketolase | D-Erythrose 4-phosphate + D-Xylulose 5-phosphate <=> D-Fructose 6-phosphate + Glyceraldehyde 3-phosphate | cytosol | 2.2.1.1 | WP_053946171.1 | -
Phosphofructokinase (s7p) | ATP + Sedoheptulose 7-phosphate => ADP + H+ + Sedoheptulose 1,7-bisphosphate | cytosol | 2.7.1.11 | WP_053945872.1 | -
Ribose-5-phosphate isomerase | Alpha-D-Ribose 5-phosphate <=> D-Ribulose 5-phosphate | cytosol | 5.3.1.6 | WP_053945738.1 or WP_053946254.1 | -

Genes: WP_053946450.1, WP_053945872.1, WP_053946255.1, WP_053946492.1, WP_053945738.1, WP_053946254.1, WP_053946171.1

Subsystem: Pentose phosphate pathway